Organism: Solanum lycopersicum
Source: MapMan bin assignment (PLAZA 5.0)

Genes assigned to this bin (4):
Solyc07g006130.3, Solyc11g006660.3, Solyc12g010520.3, Solyc05g055210.3

MapMan bin: Protein biosynthesis > mRNA quality control > NMD Nonsense-Mediated Decay > eRF1-eRF3 aberrant mRNA detection complex > component eRF1
Identifier: 17.3.2.1.1
Parent bin: Protein biosynthesis > mRNA quality control > NMD Nonsense-Mediated Decay > eRF1-eRF3 aberrant mRNA detection complex
